Intrinsic Pathway for Apoptosis

Organism: Schizosaccharomyces pombe
Source: Reactome R-SPO-109606; GO: intrinsic apoptotic signaling pathway (GO:0097193)

Inferred computationally, by protein orthology, from the curated human pathway; names of forms and residue numbers follow that pathway's proteins.

References, PMID: 11711427, 14561771, 12042762, 15077149, 14634621

Part of: Apoptosis
Contains the pathways:
- Apoptotic factor-mediated response

Genes (sub-pathways included) (5): bir1, cyc1, spn1, spn4, spn6